Organism: Caldisphaera lagunensis DSM 15908. Proteins placed by automatic annotation (unreviewed entries).

Sub-pathway: sirohydrochlorin from precorrin-2
Step 1 of 1: precorrin-2 dehydrogenase (EC 1.3.1.76). Genes: Calag_0058 (L0A9W7)
  precorrin-2 + NAD(+) = sirohydrochlorin + NADH + 2 H(+) [RHEA:15613]

Pathway: siroheme biosynthesis (porphyrin-containing compound metabolism) in Caldisphaera lagunensis DSM 15908.
